EMBL GEMs Dinoroseobacter shibae DFL 12 DSM 16493: Butanoate metabolism
Organism: Dinoroseobacter shibae DFL 12 DSM 16493
6 reactions and 6 genes.
The model file names no subsystems; reactions are grouped by the subsystem or pathway that their identifiers have in BiGG, VMH, KEGG or MetaCyc, so a group may be only a fragment of its pathway.

1. R R  butanediol dehydrogenase (BTDD_RR), EC 1.1.1.4
   NAD+ + R R 2 3 Butanediol <-> H+ + NADH + R Acetoin  (cytosol)
   Genes: WP_012177751.1 or WP_012187436.1

2. Acetoin dehydrogenase (ACTD), EC 1.1.1.303
   NAD+ + R Acetoin -> H+ + NADH + Diacetyl  (cytosol)
   Genes: WP_012187435.1

3. Acetoin dehydrogenase (ACTDa)
   NADP+ + R Acetoin -> H+ + NADPH + Diacetyl  (cytosol)
   Genes: WP_012187435.1

4. Butyrate kinase (BUTKr), EC 2.7.2.7
   ATP + Butyrate (n-C4:0) -> ADP + Butanoyl phosphate  (cytosol)

5. Phosphate butyryltransferase (PBUTT), EC 2.3.1.19
   Butanoyl-CoA + Phosphate <-> CoA + Butanoyl phosphate  (cytosol)
   Genes: WP_012177311.1 or WP_012178497.1

6. HCO3 equilibration reaction (HCO3E), EC 4.2.1.1
   CO2 + H2O <-> H+ + Bicarbonate  (cytosol)
   Genes: WP_012179896.1 (can also be spontaneous)

Genes: WP_012187435.1, WP_012177751.1, WP_012187436.1, WP_012179896.1, WP_012177311.1, WP_012178497.1